3-deoxy-D-manno-octulosonate biosynthesis in Sphingobacterium psychroaquaticum

Class: Carbohydrate biosynthesis. Proteins placed by automatic annotation (unreviewed entries).

Sub-pathway: 3-deoxy-D-manno-octulosonate from D-ribulose 5-phosphate
Step 2 of 3: 3-deoxy-8-phosphooctulonate synthase (EC 2.5.1.55). Genes: SAMN05660862_2088 (A0A1X7JR16)
  D-arabinose 5-phosphate + phosphoenolpyruvate + H2O = 3-deoxy-alpha-D-manno-2-octulosonate-8-phosphate + phosphate [RHEA:14053]
